MapMan bin: Vesicle trafficking > post-Golgi trafficking > vesicle tethering > RAB5-RAB7-dependent pathway > MON1-CCZ1 RAB7 nucleotide exchange factor complex > component MON1/SAND
Species: Zea mays
Database: MapMan bin assignment (PLAZA 5.0)
Identifier: 22.3.4.5.5.1
Parent bin: Vesicle trafficking > post-Golgi trafficking > vesicle tethering > RAB5-RAB7-dependent pathway > MON1-CCZ1 RAB7 nucleotide exchange factor complex

Genes assigned to this bin (1):
- LOC100282740 (MON1)
